One subsystem of EMBL GEMs Arthrospira platensis NIES 39, a genome-scale metabolic model of Arthrospira platensis NIES 39: 25 reactions and 12 genes.
The model file names no subsystems; reactions are grouped by the subsystem or pathway that their identifiers have in BiGG, VMH, KEGG or MetaCyc, so a group may be only a fragment of its pathway.

reaction | equation | compartment | EC | gene rule | PMID
D-alanine-D-alanine dipeptidase | D-Alanyl-D-alanine + H2O => 2 D-Alanine | cytosol | 3.4.13.22 | WP_006619057.1 | -
Murein D,D-endopeptidase (murein5px4p) (periplasm) | H2O + Two disacharide linked murein units, pentapeptide crosslinked tetrapeptide (A2pm->D-ala) (middle of chain) => Two linked disacharide pentapeptide and tetrapeptide murein units (uncrosslinked, middle of chain) | periplasm | - | WP_014274181.1 | -
Murein D,D-endopeptidase (murein4px4px4p) (periplasm) | H2O + Three disacharide linked murein units (tetrapeptide crosslinked tetrapeptide (A2pm->D-ala) & tetrapeptide corsslinked tetrapeptide (A2pm->D-ala)) (middle of chain) => Three disacharide linked murein units (tetrapeptide crosslinked tetrapeptide (A2pm->D-ala), one uncrosslinked tetrapaptide) (middle of chain) | periplasm | - | WP_014274181.1 | -
Murein lytic transglycosylase (murein4px4p4p) (periplasm) | Three disacharide linked murein units (tetrapeptide crosslinked tetrapeptide (A2pm->D-ala), one uncrosslinked tetrapaptide) (middle of chain) => N-Acetyl-D-glucosamine(anhydrous)N-Acetylmuramyl-tetrapeptide + Two disacharide linked murein units, tetrapeptide corsslinked tetrapeptide (A2pm->D-ala) (middle of chain) | periplasm | - | WP_006617658.1 | -
GlcNAc-anhMurNAc tetrapeptide transport in via proton symport (periplasm) | N-Acetyl-D-glucosamine(anhydrous)N-Acetylmuramyl-tetrapeptide [periplasm] + H+ [periplasm] => N-Acetyl-D-glucosamine(anhydrous)N-Acetylmuramyl-tetrapeptide [cytosol] + H+ [cytosol] | several | - | - | -
N-Acetyl-D-glucosamine(anhydrous)N-Acetylmuramyl-tetrapeptide amidase | N-Acetyl-D-glucosamine(anhydrous)N-Acetylmuramyl-tetrapeptide + H2O => L-alanine-D-glutamate-meso-2,6-diaminoheptanedioate-D-alanine + N-Acetyl-D-glucosamine(anhydrous)N-Acetylmuramic acid | cytosol | - | WP_014277020.1 | -
Tetrapeptide L,D-carboxypeptidase | L-alanine-D-glutamate-meso-2,6-diaminoheptanedioate-D-alanine + H2O => L-alanine-D-glutamate-meso-2,6-diaminoheptanedioate + D-Alanine | cytosol | - | WP_006619781.1 | -
UDP-N-acetylmuramate:L-alanyl-gamma-D-glutamyl-meso-diaminopimelate ligase | L-alanine-D-glutamate-meso-2,6-diaminoheptanedioate + ATP + UDP-N-acetylmuramate => ADP + H+ + Phosphate + UDP-N-acetylmuramoyl-L-alanyl-D-gamma-glutamyl-meso-2,6-diaminopimelate | cytosol | - | - | -
N-Acetyl-D-glucosamine(anhydrous)N-Acetylmuramyl beta -1,4-N-acetylglucosaminidase | N-Acetyl-D-glucosamine(anhydrous)N-Acetylmuramic acid + H2O => N-Acetyl-D-glucosamine + 1,6-anhydrous-N-Acetylmuramate | cytosol | - | WP_014274076.1 | -
N-acetylglucosamine kinase | N-Acetyl-D-glucosamine + ATP => N-Acetyl-D-glucosamine 6-phosphate + ADP + H+ | cytosol | 2.7.1.59 | - | -
1,6-anhydrous-N-Acetylmuramate kinase | 1,6-anhydrous-N-Acetylmuramate + ATP + H2O => N-acetylmuramate 6-phosphate + ADP + H+ | cytosol | - | WP_006617512.1 | -
N-Acetyl-D-glucosamine(anhydrous)N-Acetylmuramyl-tetrapeptide L,D-carboxypeptidase | N-Acetyl-D-glucosamine(anhydrous)N-Acetylmuramyl-tetrapeptide + H2O => D-Alanine + N-Acetyl-D-glucosamine(anhydrous)N-Acetylmuramyl-tripeptide | cytosol | - | WP_006619781.1 | -
N-Acetyl-D-glucosamine(anhydrous)N-Acetylmuramyl-tripeptide amidase | N-Acetyl-D-glucosamine(anhydrous)N-Acetylmuramyl-tripeptide + H2O => L-alanine-D-glutamate-meso-2,6-diaminoheptanedioate + N-Acetyl-D-glucosamine(anhydrous)N-Acetylmuramic acid | cytosol | - | WP_014277020.1 | -
N-Acetyl-D-glucosamine(anhydrous)N-Acetylmuramyl-tripeptide beta -1,4-N-acetylglucosaminidase | N-Acetyl-D-glucosamine(anhydrous)N-Acetylmuramyl-tripeptide + H2O => N-Acetyl-D-glucosamine + 1,6-anhydrous-N-Acetylmuramyl-tripeptide | cytosol | - | WP_014274076.1 | -
Anhydrous-N-Acetylmuramyl-tripeptide amidase | 1,6-anhydrous-N-Acetylmuramyl-tripeptide + H2O => L-alanine-D-glutamate-meso-2,6-diaminoheptanedioate + 1,6-anhydrous-N-Acetylmuramate | cytosol | - | WP_014277020.1 | -
N-Acetyl-D-glucosamine(anhydrous)N-Acetylmuramyl-tetrapeptide beta -1,4-N-acetylglucosaminidase | N-Acetyl-D-glucosamine(anhydrous)N-Acetylmuramyl-tetrapeptide + H2O => N-Acetyl-D-glucosamine + 1,6-anhydrous-N-Acetylmuramyl-tetrapeptide | cytosol | - | WP_014274076.1 | -
Anhydrous-N-Acetylmuramyl-tetrapeptide amidase | 1,6-anhydrous-N-Acetylmuramyl-tetrapeptide + H2O => L-alanine-D-glutamate-meso-2,6-diaminoheptanedioate-D-alanine + 1,6-anhydrous-N-Acetylmuramate | cytosol | - | WP_014277020.1 | -
Anhydrous-N-Acetylmuramyl-tetrapeptide L,D-carboxypeptidase | 1,6-anhydrous-N-Acetylmuramyl-tetrapeptide + H2O => D-Alanine + 1,6-anhydrous-N-Acetylmuramyl-tripeptide | cytosol | - | WP_006619781.1 | -
Murein D,D-endopeptidase (murein4px4p) (periplasm) | H2O + Two disacharide linked murein units, tetrapeptide corsslinked tetrapeptide (A2pm->D-ala) (middle of chain) => Two linked disacharide tetrapeptide murein units (uncrosslinked, middle of chain) | periplasm | - | WP_014274181.1 | -
Murein lytic transglycosylase (murein4p4p) (periplasm) | Two linked disacharide tetrapeptide murein units (uncrosslinked, middle of chain) => 2 N-Acetyl-D-glucosamine(anhydrous)N-Acetylmuramyl-tetrapeptide | periplasm | - | WP_006617658.1 | -
Murein L,D-endopeptidase (murein3px3p) (periplasm) | H2O + Two disacharide linked murein units, tripeptide crosslinked tripeptide (A2pm->A2pm) (middle of chain) => Two linked disacharide tripeptide murein units (uncrosslinked, middle of chain) | periplasm | - | WP_006616569.1 or WP_006618234.1 or WP_014275321.1 or WP_014275322.1 or WP_014276708.1 | -
Murein lytic transglycosylase (murein3p3p) (periplasm) | Two linked disacharide tripeptide murein units (uncrosslinked, middle of chain) => 2 N-Acetyl-D-glucosamine(anhydrous)N-Acetylmuramyl-tripeptide | periplasm | - | WP_006617658.1 | -
GlcNAc-anhMurNAc tripeptide transport in via proton symport (periplasm) | N-Acetyl-D-glucosamine(anhydrous)N-Acetylmuramyl-tripeptide [periplasm] + H+ [periplasm] => N-Acetyl-D-glucosamine(anhydrous)N-Acetylmuramyl-tripeptide [cytosol] + H+ [cytosol] | several | - | - | -
Murein L,D-endopeptidase (murein5px3p) (periplasm) | H2O + Two disacharide linked murein units, pentapeptide corsslinked tripeptide (A2pm->A2pm) (middle of chain) => Two linked disacharide pentapeptide and tripeptide murein units (uncrosslinked, middle of chain) | periplasm | - | WP_006616569.1 or WP_006618234.1 or WP_014275321.1 or WP_014275322.1 or WP_014276708.1 | -
Murein lytic transglycosylase (murein4p3p) (periplasm) | Two linked disacharide tetrapeptide and tripeptide murein units (uncrosslinked, middle of chain) => N-Acetyl-D-glucosamine(anhydrous)N-Acetylmuramyl-tripeptide + N-Acetyl-D-glucosamine(anhydrous)N-Acetylmuramyl-tetrapeptide | periplasm | - | WP_006617658.1 | -

Subsystem: Murein Recycling